Organism: Halanaerobium salsuginis. Proteins placed by automatic annotation (unreviewed entries).

Sub-pathway: UDP-alpha-D-glucuronate from UDP-alpha-D-glucose
Step 1 of 1: UDP-glucose 6-dehydrogenase (EC 1.1.1.22). Genes: SAMN02983006_01659 (A0A1I4JAD1)
  UDP-alpha-D-glucose + 2 NAD(+) + H2O = UDP-alpha-D-glucuronate + 2 NADH + 3 H(+) [RHEA:23596]

Pathway: UDP-alpha-D-glucuronate biosynthesis (nucleotide-sugar biosynthesis) in Halanaerobium salsuginis.
